Coenzyme metabolism > chlorophyll metabolism > chlorophyll biosynthesis > magnesium-chelatase complex > component CHLH
Trifolium pratense, MapMan bin assignment (PLAZA 5.0)

Identifier: 7.13.1.1.2
Parent bin: Coenzyme metabolism > chlorophyll metabolism > chlorophyll biosynthesis > magnesium-chelatase complex

Genes assigned to this bin (3):
- TPR.G10615
- TPR.G25646
- TPR.G7382
